Pathway: Motor proteins - Henningerozyma blattae
KEGG pathway tbl04814
Organism: Henningerozyma blattae (Eukaryotes > Fungi > Ascomycetes > Saccharomycetes)
Derived from the reference map by orthology, which does not show that the pathway is active here.
Class: Cellular Processes > Cell motility

## Genes
  TBLA0D05690 (TBLA_0D05690): hypothetical protein [K10413]
  TBLA0D01620 (TBLA_0D01620): hypothetical protein [K10418]
  TBLA0B03680 (TBLA_0B03680): hypothetical protein [K04648]
  TBLA0B01070 (TBLA_0B01070): hypothetical protein [K16575]
  TBLA0B05460 (TBLA_0B05460): hypothetical protein [K10364]
  TBLA0D04730 (TBLA_0D04730): hypothetical protein [K10365]
  TBLA0B02950 (TBLA_0B02950): hypothetical protein [K07374]
  TBLA0G03500 (TBLA_0G03500): hypothetical protein [K07375]
  TBLA0E02010 (TBLA_0E02010): hypothetical protein [K10389]
  TBLA0A00820 (TBLA_0A00820): hypothetical protein [K10396; EC 5.6.1.3]
  TBLA0C00800 (TBLA_0C00800): hypothetical protein [K10396; EC 5.6.1.3]
  TBLA0D00640 (TBLA_0D00640): hypothetical protein [K10398]
  TBLA0A07230 (TBLA_0A07230): hypothetical protein [K10398]
  TBLA0C04960 (TBLA_0C04960): hypothetical protein [K10401]
  TBLA0C05310 (TBLA_0C05310): hypothetical protein [K10405; EC 5.6.1.4]
  TBLA0C03940 (TBLA_0C03940): hypothetical protein [K10405; EC 5.6.1.4]
  TBLA0I01430 (TBLA_0I01430): hypothetical protein [K10356]
  TBLA0B09040 (TBLA_0B09040): hypothetical protein [K10356]
  TBLA0E02420 (TBLA_0E02420): hypothetical protein [K10357]
  TBLA0A10470 (TBLA_0A10470): hypothetical protein [K10352]
  TBLA0C00440 (TBLA_0C00440): hypothetical protein [K10355]
  TBLA0E03640 (TBLA_0E03640): hypothetical protein [K17945]
